1,2-propanediol degradation in Symbiobacterium thermophilum IAM 14863

Class: Polyol metabolism. Proteins placed by automatic annotation (unreviewed entries).

Member: phosphate propanoyltransferase (EC 2.3.1.222). Genes: STH2526 (Q67LD5)
  propanoyl-CoA + phosphate = propanoyl phosphate + CoA [RHEA:28046]
